Organism: Pseudacidovorax intermedius. Proteins placed by automatic annotation (unreviewed entries).

Other members. Genes: acpP (NS331_12985, A0A147GUA1), acpP (DFR41_103112, A0A370FM52)

Pathway: KDO(2)-lipid A biosynthesis (glycolipid biosynthesis) in Pseudacidovorax intermedius.
